Kievitone biosynthesis

Organism: Cucumis sativus
Source: Plant Reactome R-CSA-1119569

Inferred computationally, by protein orthology, from the curated rice pathway; names of forms and residue numbers follow that pathway's proteins.

Part of: Secondary metabolism

Steps:

Reaction 1: 2'-hydroxygenistein+dimethylallyl-PP->2,3-dehydrokievitone+diphosphate
Equation: 2'-hydroxygenistein + DMAPP → 2,3-dehydrokievitone + PPi
Location: cytosol
Enzyme or catalyst: Homologues of polyprenyl synthetase (LOC_OS01G50760.1) [plastid stroma], dimethylallyltranstransferase activity (EC 2.5.1.1)
Where:
  DMAPP = prenyl diphosphate
  Homologues of polyprenyl synthetase (LOC_OS01G50760.1) = any of LOC101217388, Csa_6G017060

Genes (2): Csa_6G017060, LOC101217388